Pathway: Inositol phosphate metabolism - Pseudomonas tohonis
KEGG pathway ptw00562
Organism: Pseudomonas tohonis (Prokaryotes > Bacteria > other Gammaproteobacteria > Pseudomonas)
Derived from the reference map by orthology, which does not show that the pathway is active here.
Class: Metabolism > Carbohydrate metabolism

## Reactions
  1D-myo-Inositol 3-phosphate => myo-Inositol. 1D-myo-Inositol 3-phosphate + H2O <=> myo-Inositol + Orthophosphate (R01187, EC 3.1.3.25). Catalysed by myo-inositol-1(or 4)-monophosphatase: suhB (TUM18999_49570), TUM18999_02760.
  1-Phosphatidyl-D-myo-inositol => Inositol 1-phosphate. 1-Phosphatidyl-D-myo-inositol + H2O <=> Inositol 1-phosphate + 1,2-Diacyl-sn-glycerol (R03332, EC 3.1.4.3). Catalysed by phospholipase C: plcN (TUM18999_34620).
  Inositol 1-phosphate => myo-Inositol. Inositol 1-phosphate + H2O <=> myo-Inositol + Orthophosphate (R01185, EC 3.1.3.25). Catalysed by myo-inositol-1(or 4)-monophosphatase: suhB, TUM18999_02760.
  3-Oxopropanoate => Acetyl-CoA. 3-Oxopropanoate + CoA + NAD+ <=> Acetyl-CoA + CO2 + NADH + H+ (R00705, EC 1.2.1.18, 1.2.1.27). Catalysed by malonate-semialdehyde dehydrogenase (acetylating) / methylmalonate-semialdehyde dehydrogenase: TUM18999_44140, TUM18999_53350.
  3-Oxopropanoate => Acetyl-CoA. 3-Oxopropanoate + CoA + NADP+ <=> Acetyl-CoA + CO2 + NADPH + H+ (R00706, EC 1.2.1.18). Catalysed by malonate-semialdehyde dehydrogenase (acetylating) / methylmalonate-semialdehyde dehydrogenase: TUM18999_44140, TUM18999_53350.
  Glycerone phosphate => D-Glyceraldehyde 3-phosphate. D-Glyceraldehyde 3-phosphate <=> Glycerone phosphate (R01015, EC 5.3.1.1). Catalysed by triosephosphate isomerase (TIM): tpiA (TUM18999_52770).
  myo-Inositol 4-phosphate => myo-Inositol. myo-Inositol 4-phosphate + H2O <=> myo-Inositol + Orthophosphate (R01186, EC 3.1.3.25). Catalysed by myo-inositol-1(or 4)-monophosphatase: suhB, TUM18999_02760.
  Phytic acid => D-myo-Inositol 1,2,4,5,6-pentakisphosphate. Phytic acid + H2O <=> D-myo-Inositol 1,2,4,5,6-pentakisphosphate + Orthophosphate (R03371, EC 3.1.3.8). Catalysed by 3-phytase: TUM18999_07060.
